# Photosynthesis > calvin cycle > phosphoglycerate kinase

Organism: Triticum aestivum
Source: MapMan bin assignment (PLAZA 5.0)

Genes assigned to this bin (3):
- LOC543496 (phosphoglycerate kinase, chloroplastic-like)
- LOC123138101 (phosphoglycerate kinase, chloroplastic-like)
- LOC123182478 (phosphoglycerate kinase, chloroplastic-like)

Identifier: 1.2.2
Parent bin: Photosynthesis > calvin cycle
